# Lysine degradation - Dactylosporangium roseum
KEGG pathway dros00310
Organism: Dactylosporangium roseum (Prokaryotes > Bacteria > Actinomycetota > Dactylosporangium)
Projected from a reference pathway through KEGG orthologs, so not all of it need apply to this organism.
Only part of this genome's gene assignments is listed here.
Class: Metabolism > Amino acid metabolism

Reactions
5-Aminopentanoate <=> 5-Oxopentanoate. 5-Aminopentanoate + 2-Oxoglutarate <=> 5-Oxopentanoate + L-Glutamate (R02274, EC 2.6.1.48). Catalysed by 4-aminobutyrate aminotransferase / (S)-3-amino-2-methylpropionate transaminase / 5-aminovalerate transaminase: gabT (Drose_16665), gabT (Drose_16810).
5-Oxopentanoate <=> Glutarate. 5-Oxopentanoate + NAD+ + H2O <=> Glutarate + NADH + H+ (R02401, EC 1.2.1.20). Catalysed by succinate-semialdehyde dehydrogenase / glutarate-semialdehyde dehydrogenase: Drose_13925.
(S)-2-Hydroxyglutarate => 2-Oxoglutarate. (S)-2-Hydroxyglutarate + Quinone <=> 2-Oxoglutarate + Hydroquinone (R12217, EC 1.1.5.13). Catalysed by (S)-2-hydroxyglutarate dehydrogenase: lhgO (Drose_08730).
Glutaryl-CoA => Crotonoyl-CoA. Glutaryl-CoA + Electron-transferring flavoprotein <=> Crotonoyl-CoA + Reduced electron-transferring flavoprotein + CO2 (R02488, EC 1.3.8.6). Catalysed by glutaryl-CoA dehydrogenase: Drose_25835.
Crotonoyl-CoA => (S)-3-Hydroxybutanoyl-CoA. (S)-3-Hydroxybutanoyl-CoA <=> Crotonoyl-CoA + H2O (R03026, EC 4.2.1.17). Catalysed by enoyl-CoA hydratase: Drose_07500; 3-hydroxyacyl-CoA dehydrogenase / enoyl-CoA hydratase / 3-hydroxybutyryl-CoA epimerase: Drose_20095.
(S)-3-Hydroxybutanoyl-CoA <=> Acetoacetyl-CoA. (S)-3-Hydroxybutanoyl-CoA + NAD+ <=> Acetoacetyl-CoA + NADH + H+ (R01975, EC 1.1.1.35). Catalysed by 3-hydroxyacyl-CoA dehydrogenase / enoyl-CoA hydratase / 3-hydroxybutyryl-CoA epimerase: Drose_20095.
Acetoacetyl-CoA => Acetyl-CoA. 2 Acetyl-CoA <=> CoA + Acetoacetyl-CoA (R00238, EC 2.3.1.9). Catalysed by acetyl-CoA C-acetyltransferase: Drose_07395, Drose_12935, Drose_20090, Drose_20590, Drose_20600, Drose_24705, Drose_26265, Drose_33420, Drose_36845.
Enzyme N6-(dihydrolipoyl)lysine => Enzyme N6-(lipoyl)lysine. Enzyme N6-(dihydrolipoyl)lysine + NAD+ <=> Enzyme N6-(lipoyl)lysine + NADH + H+ (R07618, EC 1.8.1.4). Catalysed by dihydrolipoyl dehydrogenase: lpdA (Drose_29645), lpdA (Drose_30035).
L-Lysine <=> (3S)-3,6-Diaminohexanoate (R00461, EC 5.4.3.2). Catalysed by lysine 2,3-aminomutase: Drose_19975.
(3S)-3,6-Diaminohexanoate <=> (3S,5S)-3,5-Diaminohexanoate (R03275, EC 5.4.3.3). Catalysed by beta-lysine 5,6-aminomutase beta subunit: Drose_19995.
(3S,5S)-3,5-Diaminohexanoate <=> (S)-5-Amino-3-oxohexanoic acid. (3S,5S)-3,5-Diaminohexanoate + H2O + NAD+ <=> (S)-5-Amino-3-oxohexanoic acid + Ammonia + NADH + H+ (R03349, EC 1.4.1.11). Catalysed by L-erythro-3,5-diaminohexanoate dehydrogenase: Drose_19980.
D-Lysine <=> (2R,5S)-2,5-Diaminohexanoate (R02852, EC 5.4.3.3). Catalysed by beta-lysine 5,6-aminomutase beta subunit: Drose_19995.
4-Trimethylammoniobutanal => 4-Trimethylammoniobutanoate. 4-Trimethylammoniobutanal + NAD+ + H2O <=> 4-Trimethylammoniobutanoate + NADH + H+ (R03283, EC 1.2.1.3). Catalysed by aldehyde dehydrogenase (NAD+): Drose_04585, Drose_13855, Drose_25450, Drose_28265.
